Pathway: Cyanoamino acid metabolism - Pseudoxanthomonas japonensis
KEGG pathway pjp00460
Organism: Pseudoxanthomonas japonensis (Prokaryotes > Bacteria > other Gammaproteobacteria > Pseudoxanthomonas)
Derived from the reference map by orthology, which does not show that the pathway is active here.
Only part of this genome's gene assignments is listed here.
Class: Metabolism > Metabolism of other amino acids

Reactions
- L-Asparagine => L-Aspartate. L-Asparagine + H2O <=> L-Aspartate + Ammonia (R00485, EC 3.5.1.1). Catalysed by L-asparaginase: LAG73_12865; L-asparaginase / beta-aspartyl-peptidase: LAG73_16560.
- 3-Cyano-L-alanine => gamma-Glutamyl-beta-cyanoalanine. 3-Cyano-L-alanine + L-Glutamate <=> gamma-Glutamyl-beta-cyanoalanine + H2O (R03970, EC 2.3.2.2). Catalysed by gamma-glutamyltranspeptidase / glutathione hydrolase: ggt (LAG73_03650).
- 3-Aminopropiononitrile => gamma-Glutamyl-beta-aminopropiononitrile. 3-Aminopropiononitrile + L-Glutamate <=> gamma-Glutamyl-beta-aminopropiononitrile + H2O (R03971, EC 2.3.2.2). Catalysed by gamma-glutamyltranspeptidase / glutathione hydrolase: ggt.
- Dhurrin => (S)-4-Hydroxymandelonitrile. Dhurrin + H2O <=> (S)-4-Hydroxymandelonitrile + beta-D-Glucose (R10035, EC 3.2.1.21). Catalysed by beta-glucosidase: LAG73_00485, LAG73_06020, LAG73_07270, LAG73_15815, LAG73_18215; beta-glucosidase: LAG73_06085.
- Glycine <=> L-Serine. 5,10-Methylenetetrahydrofolate + Glycine + H2O <=> Tetrahydrofolate + L-Serine (R00945, EC 2.1.2.1). Catalysed by glycine hydroxymethyltransferase: LAG73_13870.
- Prunasin => Mandelonitrile. Prunasin + H2O <=> Mandelonitrile + D-Glucose (R02558, EC 3.2.1.21). Catalysed by beta-glucosidase: LAG73_00485, LAG73_06020, LAG73_07270, LAG73_15815, LAG73_18215; beta-glucosidase: LAG73_06085.
- Amygdalin => Prunasin. Prunasin + D-Glucose <=> Amygdalin + H2O (R02985, EC 3.2.1.21). Catalysed by beta-glucosidase: LAG73_00485, LAG73_06020, LAG73_07270, LAG73_15815, LAG73_18215; beta-glucosidase: LAG73_06085.
- Lotaustralin => (2R)-2-Hydroxy-2-methylbutanenitrile. Lotaustralin + H2O <=> (2R)-2-Hydroxy-2-methylbutanenitrile + beta-D-Glucose (R10039, EC 3.2.1.21). Catalysed by beta-glucosidase: LAG73_00485, LAG73_06020, LAG73_07270, LAG73_15815, LAG73_18215; beta-glucosidase: LAG73_06085.
- Linamarin => Acetone cyanohydrin. Linamarin + H2O <=> Acetone cyanohydrin + beta-D-Glucose (R10040, EC 3.2.1.21). Catalysed by beta-glucosidase: LAG73_00485, LAG73_06020, LAG73_07270, LAG73_15815, LAG73_18215; beta-glucosidase: LAG73_06085.
